Vesicle trafficking > ER export trafficking > protein cargo receptor activities
Triticum aestivum, MapMan bin assignment (PLAZA 5.0)

Identifier: 22.1.2
Parent bin: Vesicle trafficking > ER export trafficking
Child terms with annotated genes: Vesicle trafficking > ER export trafficking > protein cargo receptor activities > P24 GPI-anchor protein cargo receptor complex (22); Vesicle trafficking > ER export trafficking > protein cargo receptor activities > membrane protein cargo receptor (CNIH) (6)

Vesicle trafficking > ER export trafficking > protein cargo receptor activities > P24 GPI-anchor protein cargo receptor complex (22):
LOC100037597, LOC123044099, LOC123051981, LOC123103942, LOC123104318, LOC123104995, LOC123112169, LOC123112587, LOC123113285, LOC123121711, LOC123122083, LOC123122796, LOC123128562, LOC123138429, LOC123145679, LOC123151909, LOC123158866, LOC123159397, LOC123170359, LOC123187849, LOC543046, TraesCS2A03G1329000

Vesicle trafficking > ER export trafficking > protein cargo receptor activities > membrane protein cargo receptor (CNIH) (6):
LOC123102728, LOC123149999, LOC123165977, LOC123119907, LOC123110895, LOC123087868
